Sphingolipid metabolism - Fusarium oxysporum
KEGG pathway fox00600
Organism: Fusarium oxysporum (Eukaryotes > Fungi > Ascomycetes > Sordariomycetes)
Projected from a reference pathway through KEGG orthologs, so not all of it need apply to this organism.
Class: Metabolism > Lipid metabolism

Sphingosine biosynthesis (module M00099, complete in this genome):
1) Palmitoyl-CoA => 3-Dehydrosphinganine. Palmitoyl-CoA + L-Serine <=> 3-Dehydrosphinganine + CoA + CO2 (R01281, EC 2.3.1.50). Catalysed by serine palmitoyltransferase: FOXG_11535, FOXG_03722.
2) 3-Dehydrosphinganine => Sphinganine. Sphinganine + NADP+ <=> 3-Dehydrosphinganine + NADPH + H+ (R02978, EC 1.1.1.102). Catalysed by 3-dehydrosphinganine reductase: FOXG_02242, FOXG_04060.
3) Sphinganine => Dihydroceramide. Acyl-CoA + Sphinganine <=> CoA + Dihydroceramide (R06517, EC 2.3.1.297). Catalysed by very-long-chain ceramide synthase: FOXG_09367, FOXG_06109, FOXG_17179.
4) Dihydroceramide => N-Acylsphingosine. Dihydroceramide + 2 Ferrocytochrome b5 + Oxygen + 2 H+ <=> N-Acylsphingosine + 2 Ferricytochrome b5 + 2 H2O (R06519, EC 1.14.19.17). Catalysed by sphingolipid 4-desaturase/C4-monooxygenase: FOXG_05028.
5) N-Acylsphingosine => Sphingosine. N-Acylsphingosine + H2O <=> Fatty acid + Sphingosine (R01494, EC 3.5.1.23). Catalysed by neutral ceramidase: FOXG_15265.

Sphingosine degradation (module M00100, complete in this genome):
1) Sphingosine => Sphingosine 1-phosphate. Sphingosine + ATP <=> Sphingosine 1-phosphate + ADP (R01926, EC 2.7.1.91). Catalysed by sphingosine kinase: FOXG_10270.
2) Sphingosine 1-phosphate => Ethanolamine phosphate. Sphingosine 1-phosphate <=> Ethanolamine phosphate + Hexadecenal (R06516, EC 4.1.2.27). Catalysed by sphinganine-1-phosphate aldolase: FOXG_13821.

Further reactions:
* N-Acylsphingosine => Glucosylceramide. UDP-glucose + N-Acylsphingosine <=> UDP + Glucosylceramide (R01497, EC 2.4.1.80). Catalysed by ceramide glucosyltransferase: FOXG_07656.
* Dihydroceramide => Sphinganine. Dihydroceramide + H2O <=> Fatty acid + Sphinganine (R06518, EC 3.5.1.23). Catalysed by dihydroceramidase: FOXG_05826, FOXG_11549, FOXG_02544; neutral ceramidase: FOXG_15265.
* Sphinganine => Sphinganine 1-phosphate. ATP + Sphinganine <=> ADP + Sphinganine 1-phosphate (R02976, EC 2.7.1.91). Catalysed by sphingosine kinase: FOXG_10270.
* Sphinganine 1-phosphate => Ethanolamine phosphate. Sphinganine 1-phosphate <=> Ethanolamine phosphate + Hexadecanal (R02464, EC 4.1.2.27). Catalysed by sphinganine-1-phosphate aldolase: FOXG_13821.
* Sphinganine 1-phosphate => Sphinganine. Sphinganine 1-phosphate + H2O <=> Sphinganine + Orthophosphate (R06520, EC 3.1.3.4, 3.1.3.-). Catalysed by dihydrosphingosine 1-phosphate phosphatase: FOXG_07734.
* Sphinganine => Phytosphingosine. Sphinganine + 2 Ferrocytochrome b5 + Oxygen + 2 H+ <=> Phytosphingosine + 2 Ferricytochrome b5 + H2O (R06525, EC 1.14.18.5). Catalysed by sphinganine C4-monooxygenase: FOXG_10550.
* Phytosphingosine => Phytoceramide. C26-CoA + Phytosphingosine <=> CoA + Phytoceramide (R06527, EC 2.3.1.297). Catalysed by very-long-chain ceramide synthase: FOXG_09367, FOXG_06109, FOXG_17179.
* Phytoceramide => Phytosphingosine. Phytoceramide + H2O <=> Fatty acid + Phytosphingosine (R06528, EC 3.5.1.23). Catalysed by neutral ceramidase: FOXG_15265.
* Dihydroceramide => Phytoceramide. Dihydroceramide + 2 Ferrocytochrome b5 + Oxygen + 2 H+ <=> Phytoceramide + 2 Ferricytochrome b5 + H2O (R06526, EC 1.14.18.5). Catalysed by sphinganine C4-monooxygenase: FOXG_10550.
* Sphingomyelin => N-Acylsphingosine. Sphingomyelin + H2O <=> N-Acylsphingosine + Choline phosphate (R02541, EC 3.1.4.12). Catalysed by sphingomyelin phosphodiesterase: FOXG_01806; sphingomyelin phosphodiesterase 2: FOXG_00331.
* Digalactosylceramide => Galactosylceramide. Digalactosylceramide + H2O <=> Galactosylceramide + D-Galactose (R04019, EC 3.2.1.22). Catalysed by alpha-galactosidase: FOXG_17608, FOXG_04398, FOXG_04597, FOXG_13239, FOXG_02677, FOXG_10939.
* Lactosylceramide => Glucosylceramide. Lactosylceramide + H2O <=> Glucosylceramide + D-Galactose (R03355, EC 3.2.1.23). Catalysed by beta-galactosidase: FOXG_02604, FOXG_09954.
* Gangliotriaosylceramide-II3 sulfate => Lactosylceramide sulfate. Gangliotriaosylceramide-II3 sulfate + H2O <=> Lactosylceramide sulfate + N-Acetyl-D-galactosamine (R12963, EC 3.2.1.52). Catalysed by hexosaminidase: FOXG_12895, FOXG_00102, FOXG_10867, FOXG_17226.
* Globoside => alpha-D-Galactosyl-(1->4)-beta-D-galactosyl-(1->4)-beta-D-glucosyl-(1<->1)-ceramide. alpha-D-Galactosyl-(1->4)-beta-D-galactosyl-(1->4)-beta-D-glucosyl-(1<->1)-ceramide + N-Acetyl-D-galactosamine <=> Globoside + H2O (R04184, EC 3.2.1.52). Catalysed by hexosaminidase: FOXG_12895, FOXG_00102, FOXG_10867, FOXG_17226.
* alpha-D-Galactosyl-(1->4)-beta-D-galactosyl-(1->4)-beta-D-glucosyl-(1<->1)-ceramide => Lactosylceramide. alpha-D-Galactosyl-(1->4)-beta-D-galactosyl-(1->4)-beta-D-glucosyl-(1<->1)-ceramide + H2O <=> D-Galactose + Lactosylceramide (R03618, EC 3.2.1.22). Catalysed by alpha-galactosidase: FOXG_17608, FOXG_04398, FOXG_04597, FOXG_13239, FOXG_02677, FOXG_10939.
* N-Acetyl-D-galactosaminyl-(N-acetylneuraminyl)-D-galactosyl-D-glucosylceramide => GM3. N-Acetyl-D-galactosaminyl-(N-acetylneuraminyl)-D-galactosyl-D-glucosylceramide + H2O <=> GM3 + N-Acetyl-D-galactosamine (R04586, EC 3.2.1.52). Catalysed by hexosaminidase: FOXG_12895, FOXG_00102, FOXG_10867, FOXG_17226.
* GA2 => Lactosylceramide. GA2 + H2O <=> Lactosylceramide + N-Acetyl-D-galactosamine (R03492, EC 3.2.1.52). Catalysed by hexosaminidase: FOXG_12895, FOXG_00102, FOXG_10867, FOXG_17226.

Compounds on the reference map, across all species:
L-Serine; Palmitoyl-CoA; N-Acylsphingosine; Sphingosine; Ethanolamine phosphate; Sphingomyelin; Sphinganine; Sphinganine 1-phosphate; Glucosylceramide; Lactosylceramide; Psychosine; Galactosylceramide; 3-Dehydrosphinganine; Ceramide 1-phosphate; D-Glucosylsphingosine; Globoside; Lactosylceramide sulfate; Sphingosyl-phosphocholine; GM3; alpha-D-Galactosyl-(1->4)-beta-D-galactosyl-(1->4)-beta-D-glucosyl-(1<->1)-ceramide; N-Acetyl-D-galactosaminyl-(N-acetylneuraminyl)-D-galactosyl-D-glucosylceramide; D-Galactosyl-N-acetyl-D-galactosaminyl-(N-acetylneuraminyl)-D-galactosyl-D-glucosylceramide; Ceramide 2-aminoethylphosphonate; Ceramide phosphoethanolamine; Sphingosine 1-phosphate; Sulfatide; Digalactosylceramide; Digalactosylceramide sulfate; GM4; GA2; GA1; Dihydroceramide; Phytosphingosine; Phytoceramide; Gangliotriaosylceramide-II3 sulfate

Modules complete in this genome:
* Sphingosine biosynthesis (M00099)
* Sphingosine degradation (M00100)
* Ceramide biosynthesis (M00094)

Related pathways:
* Glycine, serine and threonine metabolism; Glycosphingolipid biosynthesis - globo and isoglobo series; Glycosphingolipid biosynthesis - ganglio series
